Fatty acid biosynthesis in Paenibacillus xerothermodurans

Class: Lipid metabolism. Proteins placed by automatic annotation (unreviewed entries).

Member: beta-ketoacyl-[acyl-carrier-protein] synthase III (EC 2.3.1.180); branched-chain beta-ketoacyl-[acyl-carrier-protein] synthase (EC 2.3.1.300). Genes: fabH (CBW46_001510, A0A2W1NH80)
  malonyl-[ACP] + acetyl-CoA + H(+) = 3-oxobutanoyl-[ACP] + CO2 + CoA [RHEA:12080]
  2-methylpropanoyl-CoA + malonyl-[ACP] + H(+) = 4-methyl-3-oxopentanoyl-[ACP] + CO2 + CoA [RHEA:42268]
  3-methylbutanoyl-CoA + malonyl-[ACP] + H(+) = 5-methyl-3-oxohexanoyl-[ACP] + CO2 + CoA [RHEA:42272]
  (2S)-2-methylbutanoyl-CoA + malonyl-[ACP] + H(+) = (4S)-4-methyl-3-oxohexanoyl-[ACP] + CO2 + CoA [RHEA:42276]
Member: 3-oxoacyl-[acyl-carrier-protein] reductase (EC 1.1.1.100). Genes: CBW46_001500 (A0A2W1NCQ0)
  a (3R)-hydroxyacyl-[ACP] + NADP(+) = a 3-oxoacyl-[ACP] + NADPH + H(+) [RHEA:17397]
Member: beta-ketoacyl-[acyl-carrier-protein] synthase I (EC 2.3.1.41); beta-ketoacyl-[acyl-carrier-protein] synthase II (EC 2.3.1.179). Genes: fabF (CBW46_001490, A0A2W1NDA0)
  a fatty acyl-[ACP] + malonyl-[ACP] + H(+) = a 3-oxoacyl-[ACP] + holo-[ACP] + CO2 [RHEA:22836]
  (9Z)-hexadecenoyl-[ACP] + malonyl-[ACP] + H(+) = 3-oxo-(11Z)-octadecenoyl-[ACP] + holo-[ACP] + CO2 [RHEA:55040]
Other members. Genes: accB (CBW46_019245, A0A2W1NIL4), accB (CBW46_006565, A0A2W1NRB1), acpP (CBW46_001495, A0A2W1P5V1)
